MapMan bin: RNA processing > organelle machinery > RNA modification > C-to-U RNA editing > PPR-type RNA editing factor activities > RNA editing factor (OTP87)
Species: Lotus japonicus
Database: MapMan bin assignment (PLAZA 5.0)
Identifier: 16.11.3.3.4.28
Parent bin: RNA processing > organelle machinery > RNA modification > C-to-U RNA editing > PPR-type RNA editing factor activities

Genes assigned to this bin (1):
- Lj1g0024432
